Bacterial cellulose biosynthesis in Methylobacterium radiotolerans JCM 2831

Class: Glycan metabolism. Proteins placed by automatic annotation (unreviewed entries).

Member: cellulose synthase (UDP-forming) (EC 2.4.1.12). Genes: Mrad2831_0275 (B1LS53), Mrad2831_4799 (B1M838)
  [(1->4)-beta-D-glucosyl](n) + UDP-alpha-D-glucose = [(1->4)-beta-D-glucosyl](n+1) + UDP + H(+) [RHEA:19929]
Other members. Genes: Mrad2831_0274 (B1LS52), Mrad2831_4798 (B1M837)
